Protein biosynthesis > translation initiation > mRNA loading > eIF-iso4F unwinding complex
Chenopodium quinoa, MapMan bin assignment (PLAZA 5.0)

Identifier: 17.4.2.4
Parent bin: Protein biosynthesis > translation initiation > mRNA loading
Child terms with annotated genes: Protein biosynthesis > translation initiation > mRNA loading > eIF-iso4F unwinding complex > component eIF-iso4E (2); Protein biosynthesis > translation initiation > mRNA loading > eIF-iso4F unwinding complex > component eIF-iso4G (2)

Protein biosynthesis > translation initiation > mRNA loading > eIF-iso4F unwinding complex > component eIF-iso4E (2):
AUR62016176, LOC110692931

Protein biosynthesis > translation initiation > mRNA loading > eIF-iso4F unwinding complex > component eIF-iso4G (2):
- LOC110715786 (eukaryotic translation initiation factor-like)
- LOC110721866 (eukaryotic translation initiation factor-like)
